# Protein translocation > chloroplast > thylakoid membrane SRP insertion system

Organism: Chenopodium quinoa
Source: MapMan bin assignment (PLAZA 5.0)

Protein translocation > chloroplast > thylakoid membrane SRP insertion system > TIC-to-SRP handover factor (LTD) (2):
AUR62015702 LOC110721002

Protein translocation > chloroplast > thylakoid membrane SRP insertion system > stromal sorting factor (STIC2) (2):
AUR62024802 AUR62032418

Protein translocation > chloroplast > thylakoid membrane SRP insertion system > SRP43-SRP54 transit complex (4):
- LOC110704515 (signal recognition particle 43 kDa protein, chloroplastic-like)
- LOC110730998 (signal recognition particle 54 kDa protein, chloroplastic-like)
- AUR62024876
- LOC110729593 (signal recognition particle 54 kDa protein, chloroplastic-like)

Protein translocation > chloroplast > thylakoid membrane SRP insertion system > SRP receptor protein (cpFtsY) (2):
- LOC110731742 (cell division protein FtsY homolog, chloroplastic-like)
- LOC110713902 (cell division protein FtsY homolog, chloroplastic-like)

Protein translocation > chloroplast > thylakoid membrane SRP insertion system > membrane insertase (ALB3/ALB4) (4):
AUR62024204 AUR62040625 LOC110684084 LOC110688447

Identifier: 23.1.7
Parent bin: Protein translocation > chloroplast
Child terms with annotated genes: Protein translocation > chloroplast > thylakoid membrane SRP insertion system > TIC-to-SRP handover factor (LTD) (2); Protein translocation > chloroplast > thylakoid membrane SRP insertion system > stromal sorting factor (STIC2) (2); Protein translocation > chloroplast > thylakoid membrane SRP insertion system > SRP43-SRP54 transit complex (4); Protein translocation > chloroplast > thylakoid membrane SRP insertion system > SRP receptor protein (cpFtsY) (2); Protein translocation > chloroplast > thylakoid membrane SRP insertion system > membrane insertase (ALB3/ALB4) (4)
